Organism: Halomicrobium mukohataei DSM 12286. Proteins placed by automatic annotation (unreviewed entries).

Sub-pathway: menaquinol from 1,4-dihydroxy-2-naphthoate
Step 1 of 2: 1,4-dihydroxy-2-naphthoate polyprenyltransferase (EC 2.5.1.74). Genes: menA (Hmuk_2250, C7NXC9)
  an all-trans-polyprenyl diphosphate + 1,4-dihydroxy-2-naphthoate + H(+) = a 2-demethylmenaquinol + CO2 + diphosphate [RHEA:26478]

Not placed at a step:
Member: o-succinylbenzoate synthase (EC 4.2.1.113). Genes: menC (Hmuk_2249, C7NXC8)
  (1R,6R)-6-hydroxy-2-succinyl-cyclohexa-2,4-diene-1-carboxylate = 2-succinylbenzoate + H2O [RHEA:10196]
Member: 2-succinyl-5-enolpyruvyl-6-hydroxy-3-cyclohexene-1-carboxylic-acid synthase (EC 2.2.1.9). Genes: menD (Hmuk_2535, C7NYV4)
  isochorismate + 2-oxoglutarate + H(+) = 5-enolpyruvoyl-6-hydroxy-2-succinyl-cyclohex-3-ene-1-carboxylate + CO2 [RHEA:25593]
Member: 1,4-dihydroxy-2-naphthoyl-CoA synthase (EC 4.1.3.36). Genes: menB (Hmuk_2252, C7NXD1)
  2-succinylbenzoyl-CoA + H(+) = 1,4-dihydroxy-2-naphthoyl-CoA + H2O [RHEA:26562]

Pathway: menaquinone biosynthesis (quinol/quinone metabolism) in Halomicrobium mukohataei DSM 12286.
